UDP-alpha-D-xylose biosynthesis in Poritiphilus flavus

Class: Nucleotide-sugar biosynthesis. Proteins placed by automatic annotation (unreviewed entries).

Other members. Genes: GTQ38_03065 (A0A6L9E878)
